Organism: Chlamydomonas reinhardtii
Source: MapMan bin assignment (PLAZA 5.0)

Genes assigned to this bin (1):
- CHLRE_02g084050v5 (uncharacterized protein)

MapMan bin: Protein translocation > endoplasmic reticulum > co-translational insertion system > accessory component Sec62
Identifier: 23.3.1.4
Parent bin: Protein translocation > endoplasmic reticulum > co-translational insertion system
